Pathway: Taurine and hypotaurine metabolism - Stieleria magnilauensis
KEGG pathway smae00430
Organism: Stieleria magnilauensis (Prokaryotes > Bacteria > Planctomycetota > Stieleria)
The steps and any description are KEGG's general ones. This genome's genes are matched to them by orthology.
Only part of this genome's gene assignments is listed here.
Class: Metabolism > Metabolism of other amino acids

Phosphate acetyltransferase-acetate kinase pathway, acetyl-CoA => acetate (module M00579, complete in this genome):
1. Acetyl-CoA <=> Acetyl phosphate. Acetyl-CoA + Orthophosphate <=> CoA + Acetyl phosphate (R00230, EC 2.3.1.8). Catalysed by phosphate acetyltransferase: pta (TBK1r_03660); putative phosphotransacetylase: pduL (TBK1r_31000).
2. Acetyl phosphate <=> Acetate. ATP + Acetate <=> ADP + Acetyl phosphate (R00315, EC 2.7.2.1). Catalysed by acetate kinase: ackA_1 (TBK1r_03650), ackA_2 (TBK1r_30970).

Further reactions:
L-Cysteate => Taurine. L-Cysteate <=> Taurine + CO2 (R01682, EC 4.1.1.15). Catalysed by glutamate decarboxylase: gadB (TBK1r_47970).
Taurine => 5-L-Glutamyl-taurine. (5-L-Glutamyl)-peptide + Taurine <=> Peptide + 5-L-Glutamyl-taurine (R01687, EC 2.3.2.2). Catalysed by gamma-glutamyltranspeptidase / glutathione hydrolase: ywrD (TBK1r_05180), ggt (TBK1r_05480).
L-Alanine <=> Pyruvate. L-Alanine + NAD+ + H2O <=> Pyruvate + Ammonia + NADH + H+ (R00396, EC 1.4.1.1). Catalysed by alanine dehydrogenase: ald (TBK1r_56390).
3-Sulfino-L-alanine => Hypotaurine. 3-Sulfino-L-alanine <=> Hypotaurine + CO2 (R02466, EC 4.1.1.15). Catalysed by glutamate decarboxylase: gadB.

Modules complete in this genome:
Phosphate acetyltransferase-acetate kinase pathway, acetyl-CoA => acetate (M00579)
